L-histidine degradation III in Minicystis rosea
Subsystem of Minicystis-rosea (paromita98/RECONSTRUCTION-OF-GENOME-SCALE-METABOLIC-MODEL), a genome-scale metabolic model of Minicystis rosea. It holds 5 reactions and 4 genes.

reaction | equation | compartment | EC | gene rule | PMID
L-histidine ammonia-lyase (urocanate-forming) | L-Histidine => NH3 + Urocanate | cytosol | 4.3.1.3 | NZ_CP016211_1_6618195_6619724 | -
4,5-Dihydro-4-oxo-5-imidazolepropanoate hydro-lyase | H2O + Urocanate => H+ + 4-Imidazolone-5-propanoate | cytosol | 4.2.1.49 | NZ_CP016211_1_9913608_9911959 | -
4-imidazolone-5-propanoate amidohydrolase | H+ + H2O + 4-Imidazolone-5-propanoate => N-Formimino-L-glutamate | cytosol | 3.5.2.7 | NZ_CP016211_1_4676024_4674999 | -
5-Formiminotetrahydrofolate ammonia-lyase (cyclizing) | 2 H+ + 5-Formiminotetrahydrofolate => NH3 + 5-10-Methenyltetrahydrofolate | cytosol | 4.3.1.4 | - | -
5,10-Methenyltetrahydrofolate 5-hydrolase(decyclizing) | H2O + 5-10-Methenyltetrahydrofolate <=> H+ + 10-Formyltetrahydrofolate | cytosol | 3.5.4.9 | NZ_CP016211_1_5527996_5528826 | -

Genes: NZ_CP016211_1_6618195_6619724, NZ_CP016211_1_5527996_5528826, NZ_CP016211_1_4676024_4674999, NZ_CP016211_1_9913608_9911959